Amino acid metabolism > biosynthesis > aspartate family > aspartate-derived amino acids > methionine > L-homocysteine S-methyltransferase activities > methyl-tetrahydrofolate-dependent methionine synthase
Pisum sativum, MapMan bin assignment (PLAZA 5.0)

Identifier: 4.1.2.2.6.2.1
Parent bin: Amino acid metabolism > biosynthesis > aspartate family > aspartate-derived amino acids > methionine > L-homocysteine S-methyltransferase activities

Genes assigned to this bin (3):
- Psat1g090760
- Psat3g086760
- Psat5g113080
